Gut microbiome atlas model msp_1386: Purine metabolism
Organism: unclassified Ruminococcaceae (metagenomic species pangenome msp_1386)
36 reactions.
The model file names no subsystems; reactions are grouped by the subsystem or pathway that their identifiers have in BiGG, VMH, KEGG or MetaCyc, so a group may be only a fragment of its pathway.

1. ATP phosphohydrolase (protein-secreting), EC 3.6.1.3, 3.6.1.5, 3.6.1.8, 3.6.1.15, 3.6.3.1, 3.6.3.2, 3.6.3.3, 3.6.3.4, 3.6.3.5, 3.6.3.6, 3.6.3.7, 3.6.3.8, 3.6.3.9, 3.6.3.10, 3.6.3.11, 3.6.3.12, 3.6.3.14, 3.6.3.15, 3.6.3.16, 3.6.3.17, 3.6.3.18, 3.6.3.19, 3.6.3.20, 3.6.3.21, 3.6.3.22, 3.6.3.23, 3.6.3.24, 3.6.3.25, 3.6.3.26, 3.6.3.27, 3.6.3.28, 3.6.3.29, 3.6.3.30, 3.6.3.31, 3.6.3.32, 3.6.3.33, 3.6.3.34, 3.6.3.35, 3.6.3.36, 3.6.3.37, 3.6.3.38, 3.6.3.39, 3.6.3.40, 3.6.3.41, 3.6.3.42, 3.6.3.43, 3.6.3.44, 3.6.3.46, 3.6.3.47, 3.6.3.48, 3.6.3.49, 3.6.3.50, 3.6.3.51, 3.6.3.52, 3.6.3.53, 3.6.4.1, 3.6.4.2, 3.6.4.3, 3.6.4.4, 3.6.4.5, 3.6.4.6, 3.6.4.7, 3.6.4.8, 3.6.4.9, 3.6.4.10, 3.6.4.11, 3.6.1.-
   H2O + ATP -> ADP + Phosphate + H+  (cytosol)

2. ATP:AMP phosphotransferase, EC 2.7.4.3
   ATP + AMP <-> 2 ADP  (cytosol)

3. ATP:GTP 3'-pyrophosphotransferase, EC 2.7.6.5
   ATP + GTP -> AMP + Guanosine 5'-triphosphate,3'-diphosphate  (cytosol)

4. GTP:pyruvate O2-phosphotransferase, EC 2.7.1.40
   GDP + Phosphoenolpyruvate -> Pyruvate + GTP  (cytosol)

5. ADPribose ribophosphohydrolase, EC 3.6.1.13
   H2O + ADPribose -> AMP + ribose-5-phosphate  (cytosol)

6. 5-Phosphoribosylamine:pyrophosphate phosphoribosyltransferase, EC 2.4.2.14
   H2O + L-Glutamine + PRPP -> PPi + L-Glutamate + 5-Phosphoribosylamine  (cytosol)

7. 5-Phospho-D-ribosylamine:glycine ligase (ADP-forming), EC 6.3.4.13
   ATP + Glycine + 5-Phosphoribosylamine -> ADP + Phosphate + H+ + GAR  (cytosol)

8. 10-Formyltetrahydrofolate:5'-phosphoribosylglycinamide, EC 2.1.2.2
   10-Formyltetrahydrofolate + GAR -> H+ + Tetrahydrofolate + N-Formyl-GAR  (cytosol)

9. 5'-Phosphoribosylformylglycinamide:L-glutamine amido-ligase, EC 6.3.5.3
   H2O + ATP + L-Glutamine + N-Formyl-GAR -> ADP + Phosphate + L-Glutamate + H+ + 5'-Phosphoribosylformylglycinamidine  (cytosol)

10. 2-(Formamido)-N1-(5-phosphoribosyl)acetamidine cyclo-ligase, EC 6.3.3.1
   ATP + 5'-Phosphoribosylformylglycinamidine <-> ADP + Phosphate + H+ + AIR  (cytosol)

11. Adenosine:orthophosphate ribosyltransferase, EC 2.4.2.1
   Phosphate + H+ + Adenosine <-> Adenine + Ribose 1-phosphate  (cytosol)

12. AMP:pyrophosphate phosphoribosyltransferase, EC 2.4.2.7, 2.4.2.8
   PRPP + Adenine -> PPi + AMP  (cytosol)

13. Deoxyadenosine:orthophosphate ribosyltransferase, EC 2.4.2.1, 2.4.2.4
   Phosphate + H+ + Deoxyadenosine <-> Adenine + deoxyribose-1-phosphate  (cytosol)

14. Deoxyguanosine:orthophosphate ribosyltransferase, EC 2.4.2.1, 2.4.2.4
   Phosphate + H+ + Deoxyguanosine <-> Guanine + deoxyribose-1-phosphate  (cytosol)

15. GMP:pyrophosphate phosphoribosyltransferase, EC 2.4.2.7, 2.4.2.8, 2.4.2.22
   PRPP + Guanine -> PPi + GMP  (cytosol)

16. ATP:(d)GMP phosphotransferase, EC 2.7.4.8
   ATP + GMP <-> ADP + GDP  (cytosol)

17. Xanthosine-5'-phosphate:ammonia ligase (AMP-forming), EC 6.3.4.1, 6.3.5.2
   ATP + NH3 + XMP <-> PPi + AMP + H+ + GMP  (cytosol)

18. guanosine:orthophosphate ribosyltransferase, EC 2.4.2.1, 2.4.2.15
   Phosphate + H+ + Guanosine <-> Guanine + Ribose 1-phosphate  (cytosol)

19. inosine:orthophosphate ribosyltransferase, EC 2.4.2.1, 2.4.2.15
   Phosphate + H+ + Inosine <-> HYXN + Ribose 1-phosphate  (cytosol)

20. IMP:pyrophosphate phosphoribosyltransferase, EC 2.4.2.8
   PRPP + HYXN -> PPi + IMP  (cytosol)

21. IMP:NAD+ oxidoreductase, EC 1.1.1.205
   H2O + NAD + IMP <-> NADH + H+ + XMP  (cytosol)

22. Xanthosine-5'-phosphate:L-glutamine amido-ligase (AMP-forming), EC 6.3.5.2
   H2O + ATP + L-Glutamine + XMP -> PPi + AMP + L-Glutamate + H+ + GMP  (cytosol)

23. IMP:L-aspartate ligase (GDP-forming), EC 6.3.4.4
   GTP + L-Aspartate + IMP <-> Phosphate + GDP + 2 H+ + Adenylosuccinate  (cytosol)

24. N6-(1,2-Dicarboxyethyl)AMP AMP-lyase, EC 4.3.2.2
   Adenylosuccinate <-> AMP + Fumarate  (cytosol)

25. 1-(5'-Phosphoribosyl)-5-amino-4-(N-succinocarboxamide)-imidazole, EC 4.3.2.2
   SAICAR <-> Fumarate + AICAR  (cytosol)

26. Deoxyinosine:orthophosphate ribosyltransferase, EC 2.4.2.1, 2.4.2.4
   Phosphate + H+ + Deoxyinosine <-> HYXN + deoxyribose-1-phosphate  (cytosol)

27. Xanthosine:orthophosphate ribosyltransferase, EC 2.4.2.1
   Phosphate + H+ + Xanthosine <-> XAN + Ribose 1-phosphate  (cytosol)

28. XMP:pyrophosphate phosphoribosyltransferase, EC 2.4.2.22, 2.4.2.8
   PRPP + XAN -> PPi + XMP  (cytosol)

29. dGTP triphosphohydrolase, EC 3.1.5.1
   H+ + Deoxyguanosine + Triphosphate -> H2O + dGTP  (cytosol)

30. ATP:(d)GMP phosphotransferase, EC 2.7.4.12, 2.7.4.8
   ATP + dGMP <-> ADP + dGDP  (cytosol)

31. dATP:pyruvate O2-phosphotransferase, EC 2.7.1.40
   Phosphoenolpyruvate + dGDP -> Pyruvate + dGTP  (cytosol)

32. 1-(5'-Phosphoribosyl)-5-amino-4-imidazolecarboxamide:pyrophosphate, EC 2.4.2.7
   PRPP + 5-Amino-4-imidazolecarboxyamide -> PPi + AICAR  (cytosol)

33. 1-(5-Phosphoribosyl)-5-amino-4-carboxyimidazole:L-aspartate ligase, EC 6.3.2.6
   ATP + L-Aspartate + 5'-Phosphoribosyl-4-carboxy-5-aminoimidazole -> ADP + Phosphate + 2 H+ + SAICAR  (cytosol)

34. Ribonucleotide reductase: GTP, EC 1.17.4.2
   GTP + trdrd -> H2O + dGTP + trdox  (cytosol)

35. (S)-Ureidoglycolate:NAD+ oxidoreductase, EC 1.1.1.154
   NADH + H+ + Oxalurate -> NAD + Ureidoglycolate  (cytosol)

36. (S)-Ureidoglycolate:NADP+ oxidoreductase, EC 1.1.1.154
   NADP + Ureidoglycolate <-> NADPH + H+ + Oxalurate  (cytosol)